Menaquinone biosynthesis in Thermodesulfobium acidiphilum

Class: Quinol/quinone metabolism. Proteins placed by automatic annotation (unreviewed entries).

Sub-pathway: menaquinol from 1,4-dihydroxy-2-naphthoate
Step 2 of 2: demethylmenaquinone methyltransferase (EC 2.1.1.163). Genes: menG (TDSAC_1405, A0A2R4W1S4)
  a 2-demethylmenaquinol + S-adenosyl-L-methionine = a menaquinol + S-adenosyl-L-homocysteine + H(+) [RHEA:42640]

Not placed at a step:
Member: 5,8-dihydroxy-2-naphthoate synthase (EC 4.1.99.29). Genes: mqnD (TDSAC_0247, A0A2R4VYJ3)
  cyclic dehypoxanthinylfutalosinate = 1,4-dihydroxy-6-naphthoate + dihydroxyacetone [RHEA:33087]
Member: chorismate dehydratase (EC 4.2.1.151). Genes: mqnA (TDSAC_0245, A0A2R4VYJ0)
  chorismate = 3-[(1-carboxyvinyl)-oxy]benzoate + H2O [RHEA:40051]
